One subsystem of Lelliottia_amnigena_S16_bc16__testmultiplegenomes_RAST_fbamodel_SEED_model (TheMEMOLab/SalmonMicrobialGenomeAtlas_SMGA), a genome-scale metabolic model of Lelliottia amnigena: 205 reactions and 397 genes (part 2 of 3).
The model file names no subsystems; reactions are grouped by the subsystem or pathway that their identifiers have in BiGG, VMH, KEGG or MetaCyc, so a group may be only a fragment of its pathway.

- H+ [extracellular_0] + Inosine [extracellular_0] ⇌ H+ [cytosol_0] + Inosine [cytosol_0]. INSt2r, encoded by Lelliottia_amnigena_S16_bc16__testmultiplegenomes.RAST.CDS.3273 or Lelliottia_amnigena_S16_bc16__testmultiplegenomes.RAST.CDS.3272.
- H2O [cytosol_0] + ATP [cytosol_0] + Glycerol-3-phosphate [extracellular_0] → ADP [cytosol_0] + Phosphate [cytosol_0] + H+ [cytosol_0] + Glycerol-3-phosphate [cytosol_0]. ATP phosphohydrolase glycerol 3 phosphate importing (EC 3.6.3.20, 7.6.2.j), encoded by Lelliottia_amnigena_S16_bc16__testmultiplegenomes.RAST.CDS.2736 or Lelliottia_amnigena_S16_bc16__testmultiplegenomes.RAST.CDS.2733 or Lelliottia_amnigena_S16_bc16__testmultiplegenomes.RAST.CDS.2735 or Lelliottia_amnigena_S16_bc16__testmultiplegenomes.RAST.CDS.2734.
- H+ [extracellular_0] + Glycerol-3-phosphate [extracellular_0] ⇌ H+ [cytosol_0] + Glycerol-3-phosphate [cytosol_0]. glycerol-3-phosphate transport in via proton symport, encoded by Lelliottia_amnigena_S16_bc16__testmultiplegenomes.RAST.CDS.3958 or Lelliottia_amnigena_S16_bc16__testmultiplegenomes.RAST.CDS.3955 or Lelliottia_amnigena_S16_bc16__testmultiplegenomes.RAST.CDS.3957 or Lelliottia_amnigena_S16_bc16__testmultiplegenomes.RAST.CDS.3956.
- H2O [cytosol_0] + D-Glucose [cytosol_0] + Ubiquinone-8 [extracellular_0] → H+ [cytosol_0] + GLCN [cytosol_0] + Ubiquinol-8 [extracellular_0]. Glucose dehydrogenase (ubiquinone-8 as acceptor) (periplasm), encoded by (Lelliottia_amnigena_S16_bc16__testmultiplegenomes.RAST.CDS.963 or Lelliottia_amnigena_S16_bc16__testmultiplegenomes.RAST.CDS.962) or Lelliottia_amnigena_S16_bc16__testmultiplegenomes.RAST.CDS.1637.
- H+ [extracellular_0] + GLCN [extracellular_0] ⇌ H+ [cytosol_0] + GLCN [cytosol_0]. D gluconate transport via proton symport reversible, encoded by Lelliottia_amnigena_S16_bc16__testmultiplegenomes.RAST.CDS.2765.
- H2O [cytosol_0] + ATP [cytosol_0] + Urea [extracellular_0] → ADP [cytosol_0] + Phosphate [cytosol_0] + H+ [cytosol_0] + Urea [cytosol_0]. Urea-ABC transport, encoded by Lelliottia_amnigena_S16_bc16__testmultiplegenomes.RAST.CDS.64 or Lelliottia_amnigena_S16_bc16__testmultiplegenomes.RAST.CDS.66 or Lelliottia_amnigena_S16_bc16__testmultiplegenomes.RAST.CDS.63 or Lelliottia_amnigena_S16_bc16__testmultiplegenomes.RAST.CDS.62 or Lelliottia_amnigena_S16_bc16__testmultiplegenomes.RAST.CDS.65.
- H+ [extracellular_0] + Cytidine [extracellular_0] ⇌ H+ [cytosol_0] + Cytidine [cytosol_0]. Transport of cytidine extracellular, encoded by Lelliottia_amnigena_S16_bc16__testmultiplegenomes.RAST.CDS.3273 or Lelliottia_amnigena_S16_bc16__testmultiplegenomes.RAST.CDS.3272.
- Ca2+ [cytosol_0] + H+ [extracellular_0] ⇌ Ca2+ [extracellular_0] + H+ [cytosol_0]. calcium transport in/out via proton antiporter (EC 2.A.19.-.-), encoded by Lelliottia_amnigena_S16_bc16__testmultiplegenomes.RAST.CDS.2985 or Lelliottia_amnigena_S16_bc16__testmultiplegenomes.RAST.CDS.4555.
- H+ [extracellular_0] + Thymidine [extracellular_0] ⇌ H+ [cytosol_0] + Thymidine [cytosol_0]. Transport of thymidine extracellular, encoded by Lelliottia_amnigena_S16_bc16__testmultiplegenomes.RAST.CDS.3273 or Lelliottia_amnigena_S16_bc16__testmultiplegenomes.RAST.CDS.3272.
- H+ [extracellular_0] + L-Arabinose [extracellular_0] ⇌ H+ [cytosol_0] + L-Arabinose [cytosol_0]. L-arabinose transport via proton symport, encoded by Lelliottia_amnigena_S16_bc16__testmultiplegenomes.RAST.CDS.3354.
- H2O [cytosol_0] + ATP [cytosol_0] + Cys-Gly [extracellular_0] → ADP [cytosol_0] + Phosphate [cytosol_0] + H+ [cytosol_0] + Cys-Gly [cytosol_0]. oligopeptide transporting ATPase (EC 3.6.3.23, 3.A.1.5.-), encoded by Lelliottia_amnigena_S16_bc16__testmultiplegenomes.RAST.CDS.2174 or Lelliottia_amnigena_S16_bc16__testmultiplegenomes.RAST.CDS.2172 or Lelliottia_amnigena_S16_bc16__testmultiplegenomes.RAST.CDS.2176 or Lelliottia_amnigena_S16_bc16__testmultiplegenomes.RAST.CDS.2175 or Lelliottia_amnigena_S16_bc16__testmultiplegenomes.RAST.CDS.2173.
- H2O [cytosol_0] + ATP [cytosol_0] + Ni2+ [extracellular_0] → ADP [cytosol_0] + Phosphate [cytosol_0] + H+ [cytosol_0] + Ni2+ [cytosol_0]. nickel transport via ABC system (EC 3.6.3.24, 7.2.2.i), encoded by Lelliottia_amnigena_S16_bc16__testmultiplegenomes.RAST.CDS.359 or Lelliottia_amnigena_S16_bc16__testmultiplegenomes.RAST.CDS.362 or Lelliottia_amnigena_S16_bc16__testmultiplegenomes.RAST.CDS.360 or (Lelliottia_amnigena_S16_bc16__testmultiplegenomes.RAST.CDS.1551 or Lelliottia_amnigena_S16_bc16__testmultiplegenomes.RAST.CDS.1258 or Lelliottia_amnigena_S16_bc16__testmultiplegenomes.RAST.CDS.1552 or Lelliottia_amnigena_S16_bc16__testmultiplegenomes.RAST.CDS.4086 or Lelliottia_amnigena_S16_bc16__testmultiplegenomes.RAST.CDS.1257 or Lelliottia_amnigena_S16_bc16__testmultiplegenomes.RAST.CDS.4085 or Lelliottia_amnigena_S16_bc16__testmultiplegenomes.RAST.CDS.1259) or Lelliottia_amnigena_S16_bc16__testmultiplegenomes.RAST.CDS.361 or (Lelliottia_amnigena_S16_bc16__testmultiplegenomes.RAST.CDS.364 or Lelliottia_amnigena_S16_bc16__testmultiplegenomes.RAST.CDS.363) or (Lelliottia_amnigena_S16_bc16__testmultiplegenomes.RAST.CDS.1256 or Lelliottia_amnigena_S16_bc16__testmultiplegenomes.RAST.CDS.4083 or Lelliottia_amnigena_S16_bc16__testmultiplegenomes.RAST.CDS.1548 or Lelliottia_amnigena_S16_bc16__testmultiplegenomes.RAST.CDS.4084) or Lelliottia_amnigena_S16_bc16__testmultiplegenomes.RAST.CDS.3483 or (Lelliottia_amnigena_S16_bc16__testmultiplegenomes.RAST.CDS.4082 or Lelliottia_amnigena_S16_bc16__testmultiplegenomes.RAST.CDS.1549 or Lelliottia_amnigena_S16_bc16__testmultiplegenomes.RAST.CDS.1255).
- H2O [cytosol_0] + ATP [cytosol_0] + hexanesulfonate [extracellular_0] → ADP [cytosol_0] + Phosphate [cytosol_0] + H+ [cytosol_0] + hexanesulfonate [cytosol_0]. hexanesulfonate transport via ABC system, encoded by Lelliottia_amnigena_S16_bc16__testmultiplegenomes.RAST.CDS.839 or Lelliottia_amnigena_S16_bc16__testmultiplegenomes.RAST.CDS.841 or Lelliottia_amnigena_S16_bc16__testmultiplegenomes.RAST.CDS.842.
- H+ [extracellular_0] + K+ [extracellular_0] ⇌ H+ [cytosol_0] + K+ [cytosol_0]. potassium irreversible transport via proton symporter (EC 2.A.37.-.-), encoded by Lelliottia_amnigena_S16_bc16__testmultiplegenomes.RAST.CDS.2882 or Lelliottia_amnigena_S16_bc16__testmultiplegenomes.RAST.CDS.2433 or Lelliottia_amnigena_S16_bc16__testmultiplegenomes.RAST.CDS.2627.
- Nicotinamide ribonucleotide [extracellular_0] ⇌ Nicotinamide ribonucleotide [cytosol_0]. NMN permease (periplasm), encoded by Lelliottia_amnigena_S16_bc16__testmultiplegenomes.RAST.CDS.1073.
- H+ [extracellular_0] + Deoxyadenosine [extracellular_0] ⇌ H+ [cytosol_0] + Deoxyadenosine [cytosol_0]. Transport of deoxyadenosine extracellular, encoded by Lelliottia_amnigena_S16_bc16__testmultiplegenomes.RAST.CDS.3273 or Lelliottia_amnigena_S16_bc16__testmultiplegenomes.RAST.CDS.3272.
- fe3 [extracellular_0] → fe3 [cytosol_0]. FE3t4, encoded by Lelliottia_amnigena_S16_bc16__testmultiplegenomes.RAST.CDS.742 and Lelliottia_amnigena_S16_bc16__testmultiplegenomes.RAST.CDS.743.
- H+ [extracellular_0] + Uridine [extracellular_0] ⇌ H+ [cytosol_0] + Uridine [cytosol_0]. Uridine permease, encoded by Lelliottia_amnigena_S16_bc16__testmultiplegenomes.RAST.CDS.3273 or Lelliottia_amnigena_S16_bc16__testmultiplegenomes.RAST.CDS.3272.
- H+ [extracellular_0] + Palmitate [extracellular_0] ⇌ H+ [cytosol_0] + Palmitate [cytosol_0]. Hexadecanoate transport via proton symport, encoded by Lelliottia_amnigena_S16_bc16__testmultiplegenomes.RAST.CDS.3849 or Lelliottia_amnigena_S16_bc16__testmultiplegenomes.RAST.CDS.3847 or Lelliottia_amnigena_S16_bc16__testmultiplegenomes.RAST.CDS.3851 or Lelliottia_amnigena_S16_bc16__testmultiplegenomes.RAST.CDS.3850 or Lelliottia_amnigena_S16_bc16__testmultiplegenomes.RAST.CDS.28.
- H2O [cytosol_0] + ATP [cytosol_0] + L-Histidine [extracellular_0] → ADP [cytosol_0] + Phosphate [cytosol_0] + H+ [cytosol_0] + L-Histidine [cytosol_0]. ATP phosphohydrolase polar amino acid importing (EC 3.6.3.21), encoded by (Lelliottia_amnigena_S16_bc16__testmultiplegenomes.RAST.CDS.3891 or Lelliottia_amnigena_S16_bc16__testmultiplegenomes.RAST.CDS.3892) or Lelliottia_amnigena_S16_bc16__testmultiplegenomes.RAST.CDS.3895 or Lelliottia_amnigena_S16_bc16__testmultiplegenomes.RAST.CDS.3894 or Lelliottia_amnigena_S16_bc16__testmultiplegenomes.RAST.CDS.3893 or Lelliottia_amnigena_S16_bc16__testmultiplegenomes.RAST.CDS.3896.
- L-Histidine [extracellular_0] + H+ [extracellular_0] ⇌ L-Histidine [cytosol_0] + H+ [cytosol_0]. HISt2, encoded by unknown gene.
- H+ [extracellular_0] + Deoxycytidine [extracellular_0] ⇌ H+ [cytosol_0] + Deoxycytidine [cytosol_0]. Transport of deoxycytidine extracellular, encoded by (Lelliottia_amnigena_S16_bc16__testmultiplegenomes.RAST.CDS.3272 or Lelliottia_amnigena_S16_bc16__testmultiplegenomes.RAST.CDS.3273) or (Lelliottia_amnigena_S16_bc16__testmultiplegenomes.RAST.CDS.3827 or Lelliottia_amnigena_S16_bc16__testmultiplegenomes.RAST.CDS.746 or Lelliottia_amnigena_S16_bc16__testmultiplegenomes.RAST.CDS.745 or Lelliottia_amnigena_S16_bc16__testmultiplegenomes.RAST.CDS.3826).
- H2O [cytosol_0] + ATP [cytosol_0] + ethanesulfonate [extracellular_0] → ADP [cytosol_0] + Phosphate [cytosol_0] + H+ [cytosol_0] + ethanesulfonate [cytosol_0]. ethanesulfonate transport via ABC system, encoded by Lelliottia_amnigena_S16_bc16__testmultiplegenomes.RAST.CDS.839 or Lelliottia_amnigena_S16_bc16__testmultiplegenomes.RAST.CDS.841 or Lelliottia_amnigena_S16_bc16__testmultiplegenomes.RAST.CDS.842.
- H+ [extracellular_0] + 2-keto-3-deoxygluconate [extracellular_0] ⇌ H+ [cytosol_0] + 2-keto-3-deoxygluconate [cytosol_0]. 2-dehydro-3-deoxy-D-gluconate transport via proton symport, reversible, encoded by Lelliottia_amnigena_S16_bc16__testmultiplegenomes.RAST.CDS.2039.
- H+ [extracellular_0] + D-Serine [extracellular_0] ⇌ H+ [cytosol_0] + D-Serine [cytosol_0]. D serine transport via proton symport (EC 2.A.3.1.-), encoded by Lelliottia_amnigena_S16_bc16__testmultiplegenomes.RAST.CDS.1964.
- L-Serine [extracellular_0] + H+ [extracellular_0] ⇌ L-Serine [cytosol_0] + H+ [cytosol_0]. SERt2 (EC 2.A.42.-.-), encoded by Lelliottia_amnigena_S16_bc16__testmultiplegenomes.RAST.CDS.1964 or Lelliottia_amnigena_S16_bc16__testmultiplegenomes.RAST.CDS.3411.
- H2O [cytosol_0] + ATP [cytosol_0] + Ferrichrome [extracellular_0] → ADP [cytosol_0] + Phosphate [cytosol_0] + H+ [cytosol_0] + Ferrichrome [cytosol_0]. ferrichrome transport via ABC system, encoded by Lelliottia_amnigena_S16_bc16__testmultiplegenomes.RAST.CDS.1616 and Lelliottia_amnigena_S16_bc16__testmultiplegenomes.RAST.CDS.1618 and Lelliottia_amnigena_S16_bc16__testmultiplegenomes.RAST.CDS.1617.
- H2O [cytosol_0] + ATP [cytosol_0] + D-Methionine [extracellular_0] → ADP [cytosol_0] + Phosphate [cytosol_0] + H+ [cytosol_0] + D-Methionine [cytosol_0]. D methionine transport via ABC system (EC 7.4.2.j), encoded by (Lelliottia_amnigena_S16_bc16__testmultiplegenomes.RAST.CDS.446 or Lelliottia_amnigena_S16_bc16__testmultiplegenomes.RAST.CDS.1354 or Lelliottia_amnigena_S16_bc16__testmultiplegenomes.RAST.CDS.1567 or Lelliottia_amnigena_S16_bc16__testmultiplegenomes.RAST.CDS.447) and (Lelliottia_amnigena_S16_bc16__testmultiplegenomes.RAST.CDS.1352 or Lelliottia_amnigena_S16_bc16__testmultiplegenomes.RAST.CDS.1566 or Lelliottia_amnigena_S16_bc16__testmultiplegenomes.RAST.CDS.448).
- L-Aspartate [extracellular_0] + H+ [extracellular_0] ⇌ L-Aspartate [cytosol_0] + H+ [cytosol_0]. Aspartate-H+ symport, encoded by Lelliottia_amnigena_S16_bc16__testmultiplegenomes.RAST.CDS.2075 or Lelliottia_amnigena_S16_bc16__testmultiplegenomes.RAST.CDS.2075.
- L-Aspartate [extracellular_0] + 3 H+ [extracellular_0] → L-Aspartate [cytosol_0] + 3 H+ [cytosol_0]. L-asparate transport via proton symport (3 H), encoded by Lelliottia_amnigena_S16_bc16__testmultiplegenomes.RAST.CDS.4392 or Lelliottia_amnigena_S16_bc16__testmultiplegenomes.RAST.CDS.2022.
- L-Alanine [extracellular_0] + H+ [extracellular_0] ⇌ L-Alanine [cytosol_0] + H+ [cytosol_0]. L-alanine transport in via proton symport, encoded by Lelliottia_amnigena_S16_bc16__testmultiplegenomes.RAST.CDS.1750.
- H2O [cytosol_0] + ATP [cytosol_0] + Gly-Cys [extracellular_0] → ADP [cytosol_0] + Phosphate [cytosol_0] + H+ [cytosol_0] + Gly-Cys [cytosol_0]. Gly-Cys ABC transporters (EC 3.A.1.5.-), encoded by Lelliottia_amnigena_S16_bc16__testmultiplegenomes.RAST.CDS.4595 or Lelliottia_amnigena_S16_bc16__testmultiplegenomes.RAST.CDS.4596.
- H+ [extracellular_0] + Deoxyguanosine [extracellular_0] ⇌ H+ [cytosol_0] + Deoxyguanosine [cytosol_0]. deoxyguanosine transport in via proton symport (periplasm), encoded by Lelliottia_amnigena_S16_bc16__testmultiplegenomes.RAST.CDS.3273 or Lelliottia_amnigena_S16_bc16__testmultiplegenomes.RAST.CDS.3272.
- H2O [cytosol_0] + ATP [cytosol_0] + Putrescine [extracellular_0] → ADP [cytosol_0] + Phosphate [cytosol_0] + H+ [cytosol_0] + Putrescine [cytosol_0]. putrescine transport via ABC system (EC 3.6.3.31), encoded by (Lelliottia_amnigena_S16_bc16__testmultiplegenomes.RAST.CDS.943 and Lelliottia_amnigena_S16_bc16__testmultiplegenomes.RAST.CDS.942 and Lelliottia_amnigena_S16_bc16__testmultiplegenomes.RAST.CDS.941) or Lelliottia_amnigena_S16_bc16__testmultiplegenomes.RAST.CDS.634 or Lelliottia_amnigena_S16_bc16__testmultiplegenomes.RAST.CDS.635 or (Lelliottia_amnigena_S16_bc16__testmultiplegenomes.RAST.CDS.944 or Lelliottia_amnigena_S16_bc16__testmultiplegenomes.RAST.CDS.945) or Lelliottia_amnigena_S16_bc16__testmultiplegenomes.RAST.CDS.632 or Lelliottia_amnigena_S16_bc16__testmultiplegenomes.RAST.CDS.633.
- H+ [extracellular_0] + Glucuronate [extracellular_0] ⇌ H+ [cytosol_0] + Glucuronate [cytosol_0]. D glucuronate transport via proton symport reversible (EC 2.A.1.14.-), encoded by Lelliottia_amnigena_S16_bc16__testmultiplegenomes.RAST.CDS.3085 or Lelliottia_amnigena_S16_bc16__testmultiplegenomes.RAST.CDS.981 or Lelliottia_amnigena_S16_bc16__testmultiplegenomes.RAST.CDS.3084.
- H+ [extracellular_0] + XAN [extracellular_0] ⇌ H+ [cytosol_0] + XAN [cytosol_0]. Xanthine ion-coupled transport (EC 2.A.40.-.-), encoded by Lelliottia_amnigena_S16_bc16__testmultiplegenomes.RAST.CDS.2301 or Lelliottia_amnigena_S16_bc16__testmultiplegenomes.RAST.CDS.2301.
- H+ [extracellular_0] + L-Asparagine [extracellular_0] ⇌ H+ [cytosol_0] + L-Asparagine [cytosol_0]. L-asparagine transport in via proton symport, encoded by Lelliottia_amnigena_S16_bc16__testmultiplegenomes.RAST.CDS.4822.
- H+ [extracellular_0] + Phenylpropanoate [extracellular_0] ⇌ H+ [cytosol_0] + Phenylpropanoate [cytosol_0]. 3-phenylpropionate transport via proton symport, reversible (periplasm), encoded by Lelliottia_amnigena_S16_bc16__testmultiplegenomes.RAST.CDS.3713.
- H+ [extracellular_0] + Deoxyinosine [extracellular_0] ⇌ H+ [cytosol_0] + Deoxyinosine [cytosol_0]. deoxyinosine transport in via proton symport (periplasm), encoded by Lelliottia_amnigena_S16_bc16__testmultiplegenomes.RAST.CDS.3272 or Lelliottia_amnigena_S16_bc16__testmultiplegenomes.RAST.CDS.3273.
- H2O [cytosol_0] + ATP [cytosol_0] + L-Arabinose [extracellular_0] → ADP [cytosol_0] + Phosphate [cytosol_0] + H+ [cytosol_0] + L-Arabinose [cytosol_0]. L arabinose transport via ABC system, encoded by Lelliottia_amnigena_S16_bc16__testmultiplegenomes.RAST.CDS.4396 or (Lelliottia_amnigena_S16_bc16__testmultiplegenomes.RAST.CDS.4398 or Lelliottia_amnigena_S16_bc16__testmultiplegenomes.RAST.CDS.4397) or Lelliottia_amnigena_S16_bc16__testmultiplegenomes.RAST.CDS.4399.
- H2O [cytosol_0] + ATP [cytosol_0] + Amylotriose [extracellular_0] → ADP [cytosol_0] + Phosphate [cytosol_0] + H+ [cytosol_0] + Amylotriose [cytosol_0]. ATP phosphohydrolase disaccharide importing (EC 3.6.3.18), encoded by Lelliottia_amnigena_S16_bc16__testmultiplegenomes.RAST.CDS.2112 or (Lelliottia_amnigena_S16_bc16__testmultiplegenomes.RAST.CDS.2113 or Lelliottia_amnigena_S16_bc16__testmultiplegenomes.RAST.CDS.2114).
- H+ [extracellular_0] + D-Galacturonate [extracellular_0] ⇌ H+ [cytosol_0] + D-Galacturonate [cytosol_0]. D galacturonate transport via proton symport reversible (EC 2.A.1.14.-), encoded by Lelliottia_amnigena_S16_bc16__testmultiplegenomes.RAST.CDS.3084 or Lelliottia_amnigena_S16_bc16__testmultiplegenomes.RAST.CDS.981 or Lelliottia_amnigena_S16_bc16__testmultiplegenomes.RAST.CDS.3085.
- H+ [extracellular_0] + D-Alanine [extracellular_0] ⇌ H+ [cytosol_0] + D-Alanine [cytosol_0]. D alanine transport via proton symport (EC 2.A.3.1.-), encoded by Lelliottia_amnigena_S16_bc16__testmultiplegenomes.RAST.CDS.1964 or Lelliottia_amnigena_S16_bc16__testmultiplegenomes.RAST.CDS.1964.
- H2O [cytosol_0] + ATP [cytosol_0] + L-Aspartate [extracellular_0] → ADP [cytosol_0] + Phosphate [cytosol_0] + L-Aspartate [cytosol_0] + H+ [cytosol_0]. ATP phosphohydrolase polar amino acid importing (EC 3.6.3.21), encoded by Lelliottia_amnigena_S16_bc16__testmultiplegenomes.RAST.CDS.1149 or Lelliottia_amnigena_S16_bc16__testmultiplegenomes.RAST.CDS.1147 or Lelliottia_amnigena_S16_bc16__testmultiplegenomes.RAST.CDS.1148 or (Lelliottia_amnigena_S16_bc16__testmultiplegenomes.RAST.CDS.1145 or Lelliottia_amnigena_S16_bc16__testmultiplegenomes.RAST.CDS.1146).
- H+ [extracellular_0] + D-Galactonate [extracellular_0] ⇌ H+ [cytosol_0] + D-Galactonate [cytosol_0]. D-galactonate transport via proton symport (periplasm), encoded by Lelliottia_amnigena_S16_bc16__testmultiplegenomes.RAST.CDS.2386.
- H2O [cytosol_0] + ATP [cytosol_0] + K+ [extracellular_0] → ADP [cytosol_0] + Phosphate [cytosol_0] + H+ [cytosol_0] + K+ [cytosol_0]. K plus importing ATPase (EC 3.6.3.10, 3.6.3.12, 7.2.2.d), encoded by Lelliottia_amnigena_S16_bc16__testmultiplegenomes.RAST.CDS.1112 or Lelliottia_amnigena_S16_bc16__testmultiplegenomes.RAST.CDS.1113 or Lelliottia_amnigena_S16_bc16__testmultiplegenomes.RAST.CDS.1111.
- Fe2+ [cytosol_0] ⇌ Fe2+ [extracellular_0]. iron (II) transport via diffusion (extracellular to periplasm), encoded by Lelliottia_amnigena_S16_bc16__testmultiplegenomes.RAST.CDS.744 or (Lelliottia_amnigena_S16_bc16__testmultiplegenomes.RAST.CDS.2773 or Lelliottia_amnigena_S16_bc16__testmultiplegenomes.RAST.CDS.2772 or Lelliottia_amnigena_S16_bc16__testmultiplegenomes.RAST.CDS.2771).
- H2O [cytosol_0] + ATP [cytosol_0] + Maltose [extracellular_0] → ADP [cytosol_0] + Phosphate [cytosol_0] + H+ [cytosol_0] + Maltose [cytosol_0]. Maltose-ABC transport (EC 3.6.3.18, 3.6.3.19, 3.A.1.1.-), encoded by Lelliottia_amnigena_S16_bc16__testmultiplegenomes.RAST.CDS.2115 or (Lelliottia_amnigena_S16_bc16__testmultiplegenomes.RAST.CDS.3361 or Lelliottia_amnigena_S16_bc16__testmultiplegenomes.RAST.CDS.1513) or Lelliottia_amnigena_S16_bc16__testmultiplegenomes.RAST.CDS.2112 or Lelliottia_amnigena_S16_bc16__testmultiplegenomes.RAST.CDS.2116 or (Lelliottia_amnigena_S16_bc16__testmultiplegenomes.RAST.CDS.3362 or Lelliottia_amnigena_S16_bc16__testmultiplegenomes.RAST.CDS.1513 or Lelliottia_amnigena_S16_bc16__testmultiplegenomes.RAST.CDS.3363) or (Lelliottia_amnigena_S16_bc16__testmultiplegenomes.RAST.CDS.2114 or Lelliottia_amnigena_S16_bc16__testmultiplegenomes.RAST.CDS.2113) or Lelliottia_amnigena_S16_bc16__testmultiplegenomes.RAST.CDS.2117.
- H2O [cytosol_0] + ATP [cytosol_0] + Isethionate [extracellular_0] → ADP [cytosol_0] + Phosphate [cytosol_0] + H+ [cytosol_0] + Isethionate [cytosol_0]. Isethionate transport via ABC system, encoded by Lelliottia_amnigena_S16_bc16__testmultiplegenomes.RAST.CDS.839 or Lelliottia_amnigena_S16_bc16__testmultiplegenomes.RAST.CDS.841 or Lelliottia_amnigena_S16_bc16__testmultiplegenomes.RAST.CDS.842.
- H2O [cytosol_0] + ATP [cytosol_0] + butanesulfonate [extracellular_0] → ADP [cytosol_0] + Phosphate [cytosol_0] + H+ [cytosol_0] + butanesulfonate [cytosol_0]. butanesulfonate transport via ABC system, encoded by Lelliottia_amnigena_S16_bc16__testmultiplegenomes.RAST.CDS.839 or Lelliottia_amnigena_S16_bc16__testmultiplegenomes.RAST.CDS.841 or Lelliottia_amnigena_S16_bc16__testmultiplegenomes.RAST.CDS.842.
- H2O [cytosol_0] + ATP [cytosol_0] + BET [extracellular_0] → ADP [cytosol_0] + Phosphate [cytosol_0] + H+ [cytosol_0] + BET [cytosol_0]. Glycine betaine transport via ABC system (EC 3.A.1.12.-), encoded by Lelliottia_amnigena_S16_bc16__testmultiplegenomes.RAST.CDS.4051 or Lelliottia_amnigena_S16_bc16__testmultiplegenomes.RAST.CDS.4050 or Lelliottia_amnigena_S16_bc16__testmultiplegenomes.RAST.CDS.4049 or Lelliottia_amnigena_S16_bc16__testmultiplegenomes.RAST.CDS.3512 or (Lelliottia_amnigena_S16_bc16__testmultiplegenomes.RAST.CDS.3515 or Lelliottia_amnigena_S16_bc16__testmultiplegenomes.RAST.CDS.3514) or Lelliottia_amnigena_S16_bc16__testmultiplegenomes.RAST.CDS.3513 or Lelliottia_amnigena_S16_bc16__testmultiplegenomes.RAST.CDS.4052.
- H+ [extracellular_0] + BET [extracellular_0] ⇌ H+ [cytosol_0] + BET [cytosol_0]. Glycine betaine transport via proton symport reversible (EC 2.A.1.6.-), encoded by Lelliottia_amnigena_S16_bc16__testmultiplegenomes.RAST.CDS.1747 or Lelliottia_amnigena_S16_bc16__testmultiplegenomes.RAST.CDS.2038.
- L-Tryptophan [extracellular_0] + H+ [extracellular_0] ⇌ L-Tryptophan [cytosol_0] + H+ [cytosol_0]. L-tryptophan transport in via proton symport (EC 2.A.3.1.-), encoded by Lelliottia_amnigena_S16_bc16__testmultiplegenomes.RAST.CDS.3025 or Lelliottia_amnigena_S16_bc16__testmultiplegenomes.RAST.CDS.1654.
- H2O [cytosol_0] + ATP [cytosol_0] + Sulfate [extracellular_0] → ADP [cytosol_0] + Phosphate [cytosol_0] + Sulfate [cytosol_0] + H+ [cytosol_0]. sulfate transporting ATPase (EC 3.6.3.25), encoded by (Lelliottia_amnigena_S16_bc16__testmultiplegenomes.RAST.CDS.3805 and Lelliottia_amnigena_S16_bc16__testmultiplegenomes.RAST.CDS.3802 and Lelliottia_amnigena_S16_bc16__testmultiplegenomes.RAST.CDS.3801 and (Lelliottia_amnigena_S16_bc16__testmultiplegenomes.RAST.CDS.3803 or Lelliottia_amnigena_S16_bc16__testmultiplegenomes.RAST.CDS.3804)) or Lelliottia_amnigena_S16_bc16__testmultiplegenomes.RAST.CDS.3812.
- H2O [cytosol_0] + ATP [cytosol_0] + fe3 [extracellular_0] → ADP [cytosol_0] + Phosphate [cytosol_0] + H+ [cytosol_0] + fe3 [cytosol_0]. ATP phosphohydrolase ferric ion transporting (EC 3.6.3.30, 7.2.2.e), encoded by unknown gene.
- H+ [extracellular_0] + Myristic acid [extracellular_0] ⇌ H+ [cytosol_0] + Myristic acid [cytosol_0]. Tetradecanoate transport via proton symport, encoded by Lelliottia_amnigena_S16_bc16__testmultiplegenomes.RAST.CDS.28 or Lelliottia_amnigena_S16_bc16__testmultiplegenomes.RAST.CDS.3850 or Lelliottia_amnigena_S16_bc16__testmultiplegenomes.RAST.CDS.3851 or Lelliottia_amnigena_S16_bc16__testmultiplegenomes.RAST.CDS.3849 or Lelliottia_amnigena_S16_bc16__testmultiplegenomes.RAST.CDS.3847.
- H+ [extracellular_0] + D-Glucarate [extracellular_0] ⇌ H+ [cytosol_0] + D-Glucarate [cytosol_0]. D glucarate transport via proton symport reversible (EC 2.A.3.1.-), encoded by Lelliottia_amnigena_S16_bc16__testmultiplegenomes.RAST.CDS.3061 or Lelliottia_amnigena_S16_bc16__testmultiplegenomes.RAST.CDS.3420 or Lelliottia_amnigena_S16_bc16__testmultiplegenomes.RAST.CDS.3060.
- H2O [cytosol_0] + ATP [cytosol_0] + Phosphonate [extracellular_0] → ADP [cytosol_0] + Phosphate [cytosol_0] + H+ [cytosol_0] + Phosphonate [cytosol_0]. phosphonate transporting ATPase (EC 3.6.3.28, 7.3.2.2), encoded by Lelliottia_amnigena_S16_bc16__testmultiplegenomes.RAST.CDS.2046 or Lelliottia_amnigena_S16_bc16__testmultiplegenomes.RAST.CDS.2047 or Lelliottia_amnigena_S16_bc16__testmultiplegenomes.RAST.CDS.2048.
- Mn2+ [extracellular_0] + H+ [extracellular_0] → Mn2+ [cytosol_0] + H+ [cytosol_0]. manganese transport in via proton symport (EC 2.A.55.-.-), encoded by Lelliottia_amnigena_S16_bc16__testmultiplegenomes.RAST.CDS.3828 or Lelliottia_amnigena_S16_bc16__testmultiplegenomes.RAST.CDS.3829.
- H+ [extracellular_0] + Guanosine [extracellular_0] ⇌ H+ [cytosol_0] + Guanosine [cytosol_0]. Guanosine ion-coupled transport, encoded by Lelliottia_amnigena_S16_bc16__testmultiplegenomes.RAST.CDS.3273 or Lelliottia_amnigena_S16_bc16__testmultiplegenomes.RAST.CDS.3272.
- H2O [cytosol_0] + ATP [cytosol_0] + L-Methionine S-oxide [extracellular_0] → ADP [cytosol_0] + Phosphate [cytosol_0] + H+ [cytosol_0] + L-Methionine S-oxide [cytosol_0]. L-methionine S-oxide transport via ABC system, encoded by (Lelliottia_amnigena_S16_bc16__testmultiplegenomes.RAST.CDS.448 or Lelliottia_amnigena_S16_bc16__testmultiplegenomes.RAST.CDS.1352 or Lelliottia_amnigena_S16_bc16__testmultiplegenomes.RAST.CDS.1566) and (Lelliottia_amnigena_S16_bc16__testmultiplegenomes.RAST.CDS.446 or Lelliottia_amnigena_S16_bc16__testmultiplegenomes.RAST.CDS.1354 or Lelliottia_amnigena_S16_bc16__testmultiplegenomes.RAST.CDS.447 or Lelliottia_amnigena_S16_bc16__testmultiplegenomes.RAST.CDS.1567).
- Cl- [cytosol_0] ⇌ Cl- [extracellular_0]. chloride (Cl-1) transport via diffusion (extracellular to periplasm), encoded by (Lelliottia_amnigena_S16_bc16__testmultiplegenomes.RAST.CDS.2582 or Lelliottia_amnigena_S16_bc16__testmultiplegenomes.RAST.CDS.3834 or Lelliottia_amnigena_S16_bc16__testmultiplegenomes.RAST.CDS.1743) or (Lelliottia_amnigena_S16_bc16__testmultiplegenomes.RAST.CDS.3834 or Lelliottia_amnigena_S16_bc16__testmultiplegenomes.RAST.CDS.1743 or Lelliottia_amnigena_S16_bc16__testmultiplegenomes.RAST.CDS.2582).
- H2O [cytosol_0] + ATP [cytosol_0] + Hg2+ [cytosol_0] → ADP [cytosol_0] + Phosphate [cytosol_0] + H+ [cytosol_0] + Hg2+ [extracellular_0]. Mercury (Hg+2) ABC transporter (periplasm), encoded by Lelliottia_amnigena_S16_bc16__testmultiplegenomes.RAST.CDS.1365 or Lelliottia_amnigena_S16_bc16__testmultiplegenomes.RAST.CDS.2713.
- H+ [extracellular_0] + D-Malate [extracellular_0] ⇌ H+ [cytosol_0] + D-Malate [cytosol_0]. D-malate transport in via proton symport, encoded by Lelliottia_amnigena_S16_bc16__testmultiplegenomes.RAST.CDS.2654 or Lelliottia_amnigena_S16_bc16__testmultiplegenomes.RAST.CDS.2655.
- H2O [cytosol_0] + ATP [cytosol_0] + L-Arginine [extracellular_0] → ADP [cytosol_0] + Phosphate [cytosol_0] + L-Arginine [cytosol_0] + H+ [cytosol_0]. ATP phosphohydrolase polar amino acid importing (EC 3.6.3.21, 3.A.1.3.-), encoded by Lelliottia_amnigena_S16_bc16__testmultiplegenomes.RAST.CDS.934 or (Lelliottia_amnigena_S16_bc16__testmultiplegenomes.RAST.CDS.932 or Lelliottia_amnigena_S16_bc16__testmultiplegenomes.RAST.CDS.931) or Lelliottia_amnigena_S16_bc16__testmultiplegenomes.RAST.CDS.935 or Lelliottia_amnigena_S16_bc16__testmultiplegenomes.RAST.CDS.933 or Lelliottia_amnigena_S16_bc16__testmultiplegenomes.RAST.CDS.936.

Subsystem: Transport